Heme O biosynthesis in Flagellimonas alvinocaridis

Class: Porphyrin-containing compound metabolism. Proteins placed by automatic annotation (unreviewed entries).

Sub-pathway: heme O from protoheme
Step 1 of 1: heme o synthase (EC 2.5.1.141). Genes: cyoE (EZV76_11580, A0A4S8RKB2)
  heme b + (2E,6E)-farnesyl diphosphate + H2O = Fe(II)-heme o + diphosphate [RHEA:28070]
